# Fatty acid biosynthesis - Bermanella marisrubri
KEGG pathway bmar00061
Organism: Bermanella marisrubri (Prokaryotes > Bacteria > other Gammaproteobacteria > Bermanella)
Genes are placed on KEGG's reference pathway by orthology. The organism may not use every step.
Only part of this genome's gene assignments is listed here.
Class: Metabolism > Lipid metabolism

Fatty acid biosynthesis, elongation (module M00083, complete in this genome):
1) Acetyl-[acyl-carrier protein] + Malonyl-[acyl-carrier protein] => Acetoacetyl-[acp]. Acetyl-[acyl-carrier protein] + Malonyl-[acyl-carrier protein] <=> Acetoacetyl-[acp] + CO2 + Acyl-carrier protein (R04355, EC 2.3.1.179, 2.3.1.41). Catalysed by 3-oxoacyl-[acyl-carrier-protein] synthase I: HF888_09695; 3-oxoacyl-[acyl-carrier-protein] synthase II: fabF (HF888_07540).
2) Acetoacetyl-[acp] <=> (3R)-3-Hydroxybutanoyl-[acyl-carrier protein]. (3R)-3-Hydroxybutanoyl-[acyl-carrier protein] + NADP+ <=> Acetoacetyl-[acp] + NADPH + H+ (R04533, EC 1.1.1.100). Catalysed by 3-oxoacyl-[acyl-carrier protein] reductase: HF888_04295, fabG (HF888_07530), HF888_11265, HF888_13435.
3) (3R)-3-Hydroxybutanoyl-[acyl-carrier protein] <=> But-2-enoyl-[acyl-carrier protein]. (3R)-3-Hydroxybutanoyl-[acyl-carrier protein] <=> But-2-enoyl-[acyl-carrier protein] + H2O (R04428, EC 4.2.1.59). Catalysed by 3-hydroxyacyl-[acyl-carrier protein] dehydratase / trans-2-decenoyl-[acyl-carrier protein] isomerase: fabA (HF888_04110), fabA (HF888_09700); 3-hydroxyacyl-[acyl-carrier-protein] dehydratase: fabZ (HF888_05135), HF888_13430.
4) But-2-enoyl-[acyl-carrier protein] <=> Butyryl-[acp]. Butyryl-[acp] + NAD+ <=> But-2-enoyl-[acyl-carrier protein] + NADH + H+ (R04429, EC 1.3.1.9). Catalysed by enoyl-[acyl-carrier protein] reductase I: HF888_08370; enoyl-[acyl-carrier protein] reductase / trans-2-enoyl-CoA reductase (NAD+): fabV (HF888_09690). Alternatively: Butyryl-[acp] + NADP+ <=> But-2-enoyl-[acyl-carrier protein] + NADPH + H+ (R04430, EC 1.3.1.10, 1.3.1.104). Catalysed by enoyl-[acyl-carrier protein] reductase I: HF888_08370; enoyl-[acyl-carrier protein] reductase III: HF888_13400.
5) Butyryl-[acp] + Malonyl-[acyl-carrier protein] => 3-Oxohexanoyl-[acp]. Butyryl-[acp] + Malonyl-[acyl-carrier protein] <=> 3-Oxohexanoyl-[acp] + CO2 + Acyl-carrier protein (R04952, EC 2.3.1.179, 2.3.1.41). Catalysed by 3-oxoacyl-[acyl-carrier-protein] synthase I: HF888_09695; 3-oxoacyl-[acyl-carrier-protein] synthase II: fabF.
6) 3-Oxohexanoyl-[acp] <=> (3R)-3-Hydroxyhexanoyl-[acyl-carrier protein]. (3R)-3-Hydroxyhexanoyl-[acyl-carrier protein] + NADP+ <=> 3-Oxohexanoyl-[acp] + NADPH + H+ (R04953, EC 1.1.1.100). Catalysed by 3-oxoacyl-[acyl-carrier protein] reductase: HF888_04295, fabG, HF888_11265, HF888_13435.
7) (3R)-3-Hydroxyhexanoyl-[acyl-carrier protein] <=> trans-Hex-2-enoyl-[acp]. (3R)-3-Hydroxyhexanoyl-[acyl-carrier protein] <=> trans-Hex-2-enoyl-[acp] + H2O (R04954, EC 4.2.1.59). Catalysed by 3-hydroxyacyl-[acyl-carrier protein] dehydratase / trans-2-decenoyl-[acyl-carrier protein] isomerase: fabA; 3-hydroxyacyl-[acyl-carrier-protein] dehydratase: fabZ, HF888_13430.
8) trans-Hex-2-enoyl-[acp] <=> Hexanoyl-[acp]. Hexanoyl-[acp] + NAD+ <=> trans-Hex-2-enoyl-[acp] + NADH + H+ (R04955, EC 1.3.1.9). Catalysed by enoyl-[acyl-carrier protein] reductase I: HF888_08370; enoyl-[acyl-carrier protein] reductase / trans-2-enoyl-CoA reductase (NAD+): fabV. Alternatively: Hexanoyl-[acp] + NADP+ <=> trans-Hex-2-enoyl-[acp] + NADPH + H+ (R04956, EC 1.3.1.10, 1.3.1.104). Catalysed by enoyl-[acyl-carrier protein] reductase I: HF888_08370; enoyl-[acyl-carrier protein] reductase III: HF888_13400.
9) Hexanoyl-[acp] + Malonyl-[acyl-carrier protein] => 3-Oxooctanoyl-[acp]. Hexanoyl-[acp] + Malonyl-[acyl-carrier protein] <=> 3-Oxooctanoyl-[acp] + CO2 + Acyl-carrier protein (R04957, EC 2.3.1.179, 2.3.1.41). Catalysed by 3-oxoacyl-[acyl-carrier-protein] synthase I: HF888_09695; 3-oxoacyl-[acyl-carrier-protein] synthase II: fabF.
10) 3-Oxooctanoyl-[acp] <=> (3R)-3-Hydroxyoctanoyl-[acyl-carrier protein]. (3R)-3-Hydroxyoctanoyl-[acyl-carrier protein] + NADP+ <=> 3-Oxooctanoyl-[acp] + NADPH + H+ (R04536, EC 1.1.1.100). Catalysed by 3-oxoacyl-[acyl-carrier protein] reductase: HF888_04295, fabG, HF888_11265, HF888_13435.
11) (3R)-3-Hydroxyoctanoyl-[acyl-carrier protein] <=> trans-Oct-2-enoyl-[acp]. (3R)-3-Hydroxyoctanoyl-[acyl-carrier protein] <=> trans-Oct-2-enoyl-[acp] + H2O (R04537, EC 4.2.1.59). Catalysed by 3-hydroxyacyl-[acyl-carrier protein] dehydratase / trans-2-decenoyl-[acyl-carrier protein] isomerase: fabA; 3-hydroxyacyl-[acyl-carrier-protein] dehydratase: fabZ, HF888_13430.
12) trans-Oct-2-enoyl-[acp] <=> Octanoyl-[acp]. Octanoyl-[acp] + NAD+ <=> trans-Oct-2-enoyl-[acp] + NADH + H+ (R04958, EC 1.3.1.9). Catalysed by enoyl-[acyl-carrier protein] reductase I: HF888_08370; enoyl-[acyl-carrier protein] reductase / trans-2-enoyl-CoA reductase (NAD+): fabV. Alternatively: Octanoyl-[acp] + NADP+ <=> trans-Oct-2-enoyl-[acp] + NADPH + H+ (R04959, EC 1.3.1.10, 1.3.1.104). Catalysed by enoyl-[acyl-carrier protein] reductase I: HF888_08370; enoyl-[acyl-carrier protein] reductase III: HF888_13400.
13) Octanoyl-[acp] + Malonyl-[acyl-carrier protein] => 3-Oxodecanoyl-[acp]. Octanoyl-[acp] + Malonyl-[acyl-carrier protein] <=> 3-Oxodecanoyl-[acp] + CO2 + Acyl-carrier protein (R04960, EC 2.3.1.179, 2.3.1.41). Catalysed by 3-oxoacyl-[acyl-carrier-protein] synthase I: HF888_09695; 3-oxoacyl-[acyl-carrier-protein] synthase II: fabF.
14) 3-Oxodecanoyl-[acp] <=> (3R)-3-Hydroxydecanoyl-[acyl-carrier protein]. (3R)-3-Hydroxydecanoyl-[acyl-carrier protein] + NADP+ <=> 3-Oxodecanoyl-[acp] + NADPH (R04534, EC 1.1.1.100). Catalysed by 3-oxoacyl-[acyl-carrier protein] reductase: HF888_04295, fabG, HF888_11265, HF888_13435.
15) (3R)-3-Hydroxydecanoyl-[acyl-carrier protein] <=> trans-Dec-2-enoyl-[acp]. (3R)-3-Hydroxydecanoyl-[acyl-carrier protein] <=> trans-Dec-2-enoyl-[acp] + H2O (R04535, EC 4.2.1.59). Catalysed by 3-hydroxyacyl-[acyl-carrier protein] dehydratase / trans-2-decenoyl-[acyl-carrier protein] isomerase: fabA; 3-hydroxyacyl-[acyl-carrier-protein] dehydratase: fabZ, HF888_13430.
16) trans-Dec-2-enoyl-[acp] <=> Decanoyl-[acp]. Decanoyl-[acp] + NAD+ <=> trans-Dec-2-enoyl-[acp] + NADH + H+ (R04961, EC 1.3.1.9). Catalysed by enoyl-[acyl-carrier protein] reductase I: HF888_08370; enoyl-[acyl-carrier protein] reductase / trans-2-enoyl-CoA reductase (NAD+): fabV. Alternatively: Decanoyl-[acp] + NADP+ <=> trans-Dec-2-enoyl-[acp] + NADPH + H+ (R04962, EC 1.3.1.10, 1.3.1.104). Catalysed by enoyl-[acyl-carrier protein] reductase I: HF888_08370; enoyl-[acyl-carrier protein] reductase III: HF888_13400.
17) Decanoyl-[acp] + Malonyl-[acyl-carrier protein] => 3-Oxododecanoyl-[acp]. Decanoyl-[acp] + Malonyl-[acyl-carrier protein] <=> 3-Oxododecanoyl-[acp] + CO2 + Acyl-carrier protein (R04963, EC 2.3.1.179, 2.3.1.41). Catalysed by 3-oxoacyl-[acyl-carrier-protein] synthase I: HF888_09695; 3-oxoacyl-[acyl-carrier-protein] synthase II: fabF.
18) 3-Oxododecanoyl-[acp] <=> (3R)-3-Hydroxydodecanoyl-[acyl-carrier protein]. (3R)-3-Hydroxydodecanoyl-[acyl-carrier protein] + NADP+ <=> 3-Oxododecanoyl-[acp] + NADPH + H+ (R04964, EC 1.1.1.100). Catalysed by 3-oxoacyl-[acyl-carrier protein] reductase: HF888_04295, fabG, HF888_11265, HF888_13435.
19) (3R)-3-Hydroxydodecanoyl-[acyl-carrier protein] <=> trans-Dodec-2-enoyl-[acp]. (3R)-3-Hydroxydodecanoyl-[acyl-carrier protein] <=> trans-Dodec-2-enoyl-[acp] + H2O (R04965, EC 4.2.1.59). Catalysed by 3-hydroxyacyl-[acyl-carrier protein] dehydratase / trans-2-decenoyl-[acyl-carrier protein] isomerase: fabA; 3-hydroxyacyl-[acyl-carrier-protein] dehydratase: fabZ, HF888_13430.
20) trans-Dodec-2-enoyl-[acp] <=> Dodecanoyl-[acyl-carrier protein]. Dodecanoyl-[acyl-carrier protein] + NAD+ <=> trans-Dodec-2-enoyl-[acp] + NADH + H+ (R04724, EC 1.3.1.9). Catalysed by enoyl-[acyl-carrier protein] reductase I: HF888_08370; enoyl-[acyl-carrier protein] reductase / trans-2-enoyl-CoA reductase (NAD+): fabV. Alternatively: Dodecanoyl-[acyl-carrier protein] + NADP+ <=> trans-Dodec-2-enoyl-[acp] + NADPH + H+ (R04725, EC 1.3.1.10, 1.3.1.104). Catalysed by enoyl-[acyl-carrier protein] reductase I: HF888_08370; enoyl-[acyl-carrier protein] reductase III: HF888_13400.
21) Dodecanoyl-[acyl-carrier protein] + Malonyl-[acyl-carrier protein] => 3-Oxotetradecanoyl-[acp]. Dodecanoyl-[acyl-carrier protein] + Malonyl-[acyl-carrier protein] <=> 3-Oxotetradecanoyl-[acp] + CO2 + Acyl-carrier protein (R04726, EC 2.3.1.179, 2.3.1.41). Catalysed by 3-oxoacyl-[acyl-carrier-protein] synthase I: HF888_09695; 3-oxoacyl-[acyl-carrier-protein] synthase II: fabF.
22) 3-Oxotetradecanoyl-[acp] <=> (3R)-3-Hydroxytetradecanoyl-[acyl-carrier protein]. (3R)-3-Hydroxytetradecanoyl-[acyl-carrier protein] + NADP+ <=> 3-Oxotetradecanoyl-[acp] + NADPH + H+ (R04566, EC 1.1.1.100). Catalysed by 3-oxoacyl-[acyl-carrier protein] reductase: HF888_04295, fabG, HF888_11265, HF888_13435.
23) (3R)-3-Hydroxytetradecanoyl-[acyl-carrier protein] <=> trans-Tetradec-2-enoyl-[acp]. (3R)-3-Hydroxytetradecanoyl-[acyl-carrier protein] <=> trans-Tetradec-2-enoyl-[acp] + H2O (R04568, EC 4.2.1.59). Catalysed by 3-hydroxyacyl-[acyl-carrier protein] dehydratase / trans-2-decenoyl-[acyl-carrier protein] isomerase: fabA; 3-hydroxyacyl-[acyl-carrier-protein] dehydratase: fabZ, HF888_13430.
24) trans-Tetradec-2-enoyl-[acp] <=> Tetradecanoyl-[acp]. Tetradecanoyl-[acp] + NAD+ <=> trans-Tetradec-2-enoyl-[acp] + NADH + H+ (R04966, EC 1.3.1.9). Catalysed by enoyl-[acyl-carrier protein] reductase I: HF888_08370; enoyl-[acyl-carrier protein] reductase / trans-2-enoyl-CoA reductase (NAD+): fabV. Alternatively: Tetradecanoyl-[acp] + NADP+ <=> trans-Tetradec-2-enoyl-[acp] + NADPH + H+ (R04967, EC 1.3.1.10, 1.3.1.104). Catalysed by enoyl-[acyl-carrier protein] reductase I: HF888_08370; enoyl-[acyl-carrier protein] reductase III: HF888_13400.
25) Tetradecanoyl-[acp] + Malonyl-[acyl-carrier protein] => 3-Oxohexadecanoyl-[acp]. Tetradecanoyl-[acp] + Malonyl-[acyl-carrier protein] <=> 3-Oxohexadecanoyl-[acp] + CO2 + Acyl-carrier protein (R04968, EC 2.3.1.179, 2.3.1.41). Catalysed by 3-oxoacyl-[acyl-carrier-protein] synthase I: HF888_09695; 3-oxoacyl-[acyl-carrier-protein] synthase II: fabF.
26) 3-Oxohexadecanoyl-[acp] <=> (3R)-3-Hydroxypalmitoyl-[acyl-carrier protein]. (3R)-3-Hydroxypalmitoyl-[acyl-carrier protein] + NADP+ <=> 3-Oxohexadecanoyl-[acp] + NADPH + H+ (R04543, EC 1.1.1.100). Catalysed by 3-oxoacyl-[acyl-carrier protein] reductase: HF888_04295, fabG, HF888_11265, HF888_13435.
27) (3R)-3-Hydroxypalmitoyl-[acyl-carrier protein] <=> trans-Hexadec-2-enoyl-[acp]. (3R)-3-Hydroxypalmitoyl-[acyl-carrier protein] <=> trans-Hexadec-2-enoyl-[acp] + H2O (R04544, EC 4.2.1.59). Catalysed by 3-hydroxyacyl-[acyl-carrier protein] dehydratase / trans-2-decenoyl-[acyl-carrier protein] isomerase: fabA; 3-hydroxyacyl-[acyl-carrier-protein] dehydratase: fabZ, HF888_13430.
28) trans-Hexadec-2-enoyl-[acp] <=> Hexadecanoyl-[acp]. Hexadecanoyl-[acp] + NAD+ <=> trans-Hexadec-2-enoyl-[acp] + NADH + H+ (R04969, EC 1.3.1.9). Catalysed by enoyl-[acyl-carrier protein] reductase I: HF888_08370; enoyl-[acyl-carrier protein] reductase / trans-2-enoyl-CoA reductase (NAD+): fabV. Alternatively: Hexadecanoyl-[acp] + NADP+ <=> trans-Hexadec-2-enoyl-[acp] + NADPH + H+ (R04970, EC 1.3.1.10, 1.3.1.104). Catalysed by enoyl-[acyl-carrier protein] reductase I: HF888_08370; enoyl-[acyl-carrier protein] reductase III: HF888_13400.

Further reactions:
- Malonyl-CoA => Malonyl-[acyl-carrier protein]. Malonyl-CoA + Acyl-carrier protein <=> CoA + Malonyl-[acyl-carrier protein] (R01626, EC 2.3.1.39). Catalysed by [acyl-carrier-protein] S-malonyltransferase: fabD (HF888_07525), HF888_13450.
- Hexadecanoic acid => Palmitoyl-CoA. ATP + Hexadecanoic acid + CoA <=> AMP + Palmitoyl-CoA + Diphosphate (R01280, EC 6.2.1.3). Catalysed by long-chain-fatty-acid---CoA ligase: HF888_03070, HF888_06125, HF888_06750, HF888_14300.
- Acyl-[acyl-carrier protein] + Malonyl-[acyl-carrier protein] => 3-Oxoacyl-[acyl-carrier protein]. Acyl-[acyl-carrier protein] + Malonyl-[acyl-carrier protein] <=> 3-Oxoacyl-[acyl-carrier protein] + CO2 + Acyl-carrier protein (R02768, EC 2.3.1.179, 2.3.1.41). Catalysed by 3-oxoacyl-[acyl-carrier-protein] synthase I: HF888_09695; 3-oxoacyl-[acyl-carrier-protein] synthase II: fabF.
- 3-Oxoacyl-[acyl-carrier protein] <=> (3R)-3-Hydroxyacyl-[acyl-carrier protein]. (3R)-3-Hydroxyacyl-[acyl-carrier protein] + NADP+ <=> 3-Oxoacyl-[acyl-carrier protein] + NADPH + H+ (R02767, EC 1.1.1.100). Catalysed by 3-oxoacyl-[acyl-carrier protein] reductase: HF888_04295, fabG, HF888_11265, HF888_13435.
- (3R)-3-Hydroxyacyl-[acyl-carrier protein] <=> trans-2,3-Dehydroacyl-[acyl-carrier protein]. (3R)-3-Hydroxyacyl-[acyl-carrier protein] <=> trans-2,3-Dehydroacyl-[acyl-carrier protein] + H2O (R10208, EC 4.2.1.59). Catalysed by 3-hydroxyacyl-[acyl-carrier protein] dehydratase / trans-2-decenoyl-[acyl-carrier protein] isomerase: fabA; 3-hydroxyacyl-[acyl-carrier-protein] dehydratase: fabZ, HF888_13430.
- trans-2,3-Dehydroacyl-[acyl-carrier protein] <=> Acyl-[acyl-carrier protein]. Acyl-[acyl-carrier protein] + NAD+ <=> trans-2,3-Dehydroacyl-[acyl-carrier protein] + NADH + H+ (R01403, EC 1.3.1.9). Catalysed by enoyl-[acyl-carrier protein] reductase I: HF888_08370; enoyl-[acyl-carrier protein] reductase / trans-2-enoyl-CoA reductase (NAD+): fabV.
- trans-2,3-Dehydroacyl-[acyl-carrier protein] <=> Acyl-[acyl-carrier protein]. Acyl-[acyl-carrier protein] + NADP+ <=> trans-2,3-Dehydroacyl-[acyl-carrier protein] + NADPH + H+ (R01404, EC 1.3.1.10, 1.3.1.104). Catalysed by enoyl-[acyl-carrier protein] reductase I: HF888_08370; enoyl-[acyl-carrier protein] reductase III: HF888_13400.
- Hexadecanoyl-[acp] + Malonyl-[acyl-carrier protein] => 3-Oxostearoyl-[acp]. Hexadecanoyl-[acp] + Malonyl-[acyl-carrier protein] <=> 3-Oxostearoyl-[acp] + Acyl-carrier protein + CO2 (R07762, EC 2.3.1.179, 2.3.1.41). Catalysed by 3-oxoacyl-[acyl-carrier-protein] synthase I: HF888_09695; 3-oxoacyl-[acyl-carrier-protein] synthase II: fabF.
- 3-Oxostearoyl-[acp] <=> (3R)-3-Hydroxyoctadecanoyl-[acyl-carrier protein]. 3-Oxostearoyl-[acp] + NADPH + H+ <=> (3R)-3-Hydroxyoctadecanoyl-[acyl-carrier protein] + NADP+ (R07763, EC 1.1.1.100). Catalysed by 3-oxoacyl-[acyl-carrier protein] reductase: HF888_04295, fabG, HF888_11265, HF888_13435.
- (3R)-3-Hydroxyoctadecanoyl-[acyl-carrier protein] <=> (2E)-Octadecenoyl-[acp]. (3R)-3-Hydroxyoctadecanoyl-[acyl-carrier protein] <=> (2E)-Octadecenoyl-[acp] + H2O (R07764, EC 2.3.1.-, 4.2.1.-). Catalysed by 3-hydroxyacyl-[acyl-carrier-protein] dehydratase: fabZ, HF888_13430.
- (2E)-Octadecenoyl-[acp] <=> Octadecanoyl-[acyl-carrier protein]. (2E)-Octadecenoyl-[acp] + NADH + H+ <=> Octadecanoyl-[acyl-carrier protein] + NAD+ (R07765, EC 1.3.1.9). Catalysed by enoyl-[acyl-carrier protein] reductase I: HF888_08370.
- trans-Dec-2-enoyl-[acp] <=> cis-Dec-3-enoyl-[acp] (R07639, EC 5.3.3.14). Catalysed by 3-hydroxyacyl-[acyl-carrier protein] dehydratase / trans-2-decenoyl-[acyl-carrier protein] isomerase: fabA.
- Long-chain fatty acid => Long-chain acyl-CoA. ATP + Long-chain fatty acid + CoA <=> AMP + Diphosphate + Long-chain acyl-CoA (R00390, EC 6.2.1.3). Catalysed by long-chain-fatty-acid---CoA ligase: HF888_03070, HF888_06125, HF888_06750, HF888_14300.

Modules complete in this genome:
- beta-Oxidation, acyl-CoA synthesis (M00086)
- Fatty acid biosynthesis, elongation (M00083)
